A KEGG organism pathway
Organism: Sulfobacillus acidophilus TPY (Prokaryotes > Bacteria > Clostridia > Sulfobacillus)
The steps and any description are KEGG's general ones. This genome's genes are matched to them by orthology.

## Genes
* TPY_0679: hypothetical protein [K13993]

Name of this pathway: Protein processing in endoplasmic reticulum - Sulfobacillus acidophilus TPY
KEGG pathway say04141
Class: Genetic Information Processing > Folding, sorting and degradation
